A KEGG organism pathway
Organism: Mumia qirimensis (Prokaryotes > Bacteria > Actinomycetota > Mumia)
Derived from the reference map by orthology, which does not show that the pathway is active here.
Only part of this genome's gene assignments is listed here.

Genes
bsh (AB3M34_11180): choloylglycine hydrolase [K01442; EC 3.5.1.24]

Name of this pathway: Secondary bile acid biosynthesis - Mumia qirimensis
KEGG pathway mqr00121
Class: Metabolism > Lipid metabolism
